# Migut.J01801 targets

Organism: Mimulus guttatus
Source: PlantRegMap
Method: promoter scan with the factor's binding motif, no further support

Genes with the motif in their promoter (469):
Migut.A00090, Migut.A00113, Migut.A00159, Migut.A00261, Migut.A00375, Migut.A00418, Migut.A00420, Migut.A00504, Migut.A00509, Migut.A00559, Migut.A00566, Migut.A00634, Migut.A00636, Migut.A00642, Migut.A00737, Migut.A00835, Migut.A01035, Migut.A01054, Migut.A01105, Migut.A01184, Migut.A01216, Migut.B00006, Migut.B00065, Migut.B00109, Migut.B00157,
Migut.B00159, Migut.B00281, Migut.B00285, Migut.B00375, Migut.B00492, Migut.B00587, Migut.B00622, Migut.B00626, Migut.B00701, Migut.B00732, Migut.B00759, Migut.B00768, Migut.B00769, Migut.B00809, Migut.B00831, Migut.B00863, Migut.B00971, Migut.B00993, Migut.B01058, Migut.B01065, Migut.B01092, Migut.B01239, Migut.B01270, Migut.B01337, Migut.B01387,
Migut.B01493, Migut.B01567, Migut.B01657, Migut.B01690, Migut.B01701, Migut.B01783, Migut.B01817, Migut.B01884, Migut.B01902, Migut.B01920, Migut.B01921, Migut.C00043, Migut.C00052, Migut.C00147, Migut.C00159, Migut.C00209, Migut.C00430, Migut.C00431, Migut.C00485, Migut.C00514, Migut.C00574, Migut.C00653, Migut.C00664, Migut.C00735, Migut.C00882,
Migut.C00912, Migut.C00934, Migut.C00991, Migut.C01237, Migut.C01392, Migut.D00143, Migut.D00162, Migut.D00170, Migut.D00230, Migut.D00319, Migut.D00343, Migut.D00463, Migut.D00475, Migut.D00535, Migut.D00561, Migut.D00566, Migut.D00646, Migut.D00840, Migut.D01068, Migut.D01094, Migut.D01147, Migut.D01178, Migut.D01185, Migut.D01284, Migut.D01297,
Migut.D01618, Migut.D01636, Migut.D01777, Migut.D01797, Migut.D01825, Migut.D01840, Migut.D01929, Migut.D01943, Migut.D01950, Migut.D02051, Migut.D02062, Migut.D02091, Migut.D02129, Migut.D02193, Migut.D02239, Migut.D02269, Migut.D02353, Migut.D02388, Migut.D02489, Migut.D02492, Migut.D02500, Migut.D02567, Migut.E00047, Migut.E00220, Migut.E00314,
Migut.E00318, Migut.E00398, Migut.E00416, Migut.E00490, Migut.E00513, Migut.E00640, Migut.E00735, Migut.E00736, Migut.E00803, Migut.E00905, Migut.E00920, Migut.E00928, Migut.E00935, Migut.E01087, Migut.E01090, Migut.E01117, Migut.E01170, Migut.E01264, Migut.E01610, Migut.E01651, Migut.E01654, Migut.E01659, Migut.E01737, Migut.E01758, Migut.E01806,
Migut.F00008, Migut.F00121, Migut.F00161, Migut.F00166, Migut.F00167, Migut.F00221, Migut.F00240, Migut.F00276, Migut.F00306, Migut.F00313, Migut.F00322, Migut.F00409, Migut.F00573, Migut.F00701, Migut.F00730, Migut.F00780, Migut.F00853, Migut.F01039, Migut.F01040, Migut.F01112, Migut.F01120, Migut.F01124, Migut.F01409, Migut.F01431, Migut.F01609,
Migut.F01615, Migut.F01661, Migut.F01710, Migut.F01711, Migut.F01791, Migut.F01891, Migut.F01906, Migut.F02004, Migut.F02039, Migut.F02134, Migut.G00004, Migut.G00044, Migut.G00052, Migut.G00068, Migut.G00214, Migut.G00262, Migut.G00288, Migut.G00299, Migut.G00436, Migut.G00536, Migut.G00564, Migut.G00728, Migut.G00761, Migut.G00787, Migut.G00837,
Migut.G00969, Migut.G01041, Migut.G01120, Migut.G01140, Migut.G01168, Migut.G01266, Migut.G01290, Migut.H00009, Migut.H00017, Migut.H00024, Migut.H00048, Migut.H00113, Migut.H00239, Migut.H00293, Migut.H00321, Migut.H00345, Migut.H00377, Migut.H00452, Migut.H00504, Migut.H00568, Migut.H00635, Migut.H00682, Migut.H00687, Migut.H00731, Migut.H00812,
Migut.H00846, Migut.H00852, Migut.H00859, Migut.H00891, Migut.H00902, Migut.H01097, Migut.H01110, Migut.H01112, Migut.H01145, Migut.H01208, Migut.H01315, Migut.H01342, Migut.H01405, Migut.H01440, Migut.H01486, Migut.H01526, Migut.H01589, Migut.H01677, Migut.H01853, Migut.H02031, Migut.H02048, Migut.H02093, Migut.H02095, Migut.H02167, Migut.H02232,
Migut.H02275, Migut.H02296, Migut.H02343, Migut.H02363, Migut.H02396, Migut.H02423, Migut.I00013, Migut.I00052, Migut.I00141, Migut.I00214, Migut.I00228, Migut.I00270, Migut.I00282, Migut.I00330, Migut.I00459, Migut.I00503, Migut.I00560, Migut.I00692, Migut.I00775, Migut.J00011, Migut.J00109, Migut.J00112, Migut.J00113, Migut.J00126, Migut.J00137,
Migut.J00286, Migut.J00378, Migut.J00391, Migut.J00397, Migut.J00398, Migut.J00480, Migut.J00514, Migut.J00767, Migut.J00772, Migut.J00914, Migut.J00943, Migut.J00967, Migut.J00996, Migut.J01000, Migut.J01047, Migut.J01216, Migut.J01333, Migut.J01457, Migut.J01666, Migut.J01689, Migut.J01740, Migut.J01801, Migut.J01825, Migut.J01879, Migut.K00001,
Migut.K00143, Migut.K00230, Migut.K00235, Migut.K00243, Migut.K00588, Migut.K00589, Migut.K00595, Migut.K00717, Migut.K00743, Migut.K00805, Migut.K00898, Migut.K00962, Migut.K00967, Migut.K00997, Migut.K01050, Migut.K01081, Migut.K01185, Migut.K01226, Migut.K01260, Migut.K01435, Migut.L00073, Migut.L00212, Migut.L00348, Migut.L00403, Migut.L00492,
Migut.L00515, Migut.L00520, Migut.L00602, Migut.L00660, Migut.L00856, Migut.L00876, Migut.L00882, Migut.L00956, Migut.L00962, Migut.L00997, Migut.L01010, Migut.L01130, Migut.L01139, Migut.L01171, Migut.L01239, Migut.L01381, Migut.L01451, Migut.L01471, Migut.L01627, Migut.L01629, Migut.L01680, Migut.L01791, Migut.L01809, Migut.L01826, Migut.L01854,
Migut.L01920, Migut.L01990, Migut.L01997, Migut.L02015, Migut.M00039, Migut.M00044, Migut.M00105, Migut.M00107, Migut.M00311, Migut.M00317, Migut.M00319, Migut.M00330, Migut.M00337, Migut.M00621, Migut.M00733, Migut.M00782, Migut.M00792, Migut.M00811, Migut.M00863, Migut.M00910, Migut.M00983, Migut.M01032, Migut.M01134, Migut.M01201, Migut.M01230,
Migut.M01233, Migut.M01260, Migut.M01264, Migut.M01265, Migut.M01302, Migut.M01423, Migut.M01429, Migut.M01460, Migut.M01464, Migut.M01465, Migut.M01585, Migut.M01606, Migut.M01641, Migut.M01790, Migut.M01851, Migut.M01979, Migut.M02005, Migut.N00096, Migut.N00329, Migut.N00473, Migut.N00493, Migut.N00533, Migut.N00536, Migut.N00561, Migut.N00639,
Migut.N00647, Migut.N00685, Migut.N00687, Migut.N00710, Migut.N00726, Migut.N00822, Migut.N00829, Migut.N00891, Migut.N00988, Migut.N00991, Migut.N01045, Migut.N01079, Migut.N01350, Migut.N01356, Migut.N01412, Migut.N01433, Migut.N01466, Migut.N01526, Migut.N01554, Migut.N01856, Migut.N01912, Migut.N01951, Migut.N01992, Migut.N02167, Migut.N02198,
Migut.N02220, Migut.N02346, Migut.N02357, Migut.N02394, Migut.N02450, Migut.N02457, Migut.N02489, Migut.N02580, Migut.N02582, Migut.N02651, Migut.N02704, Migut.N02717, Migut.N02759, Migut.N02781, Migut.N02794, Migut.N02811, Migut.N02817, Migut.N02828, Migut.N02856, Migut.N02869, Migut.N03174, Migut.N03212, Migut.N03214, Migut.N03231, Migut.N03241,
Migut.N03304, Migut.N03324, Migut.N03339, Migut.N03369, Migut.O00115, Migut.O00128, Migut.O00136, Migut.O00169, Migut.O00380, Migut.O00400, Migut.O00463, Migut.O00623, Migut.O00624, Migut.O00676, Migut.O00835, Migut.O00847, Migut.O00895, Migut.O00937, Migut.O00973
